MapMan bin: RNA processing > RNA export > TREX-2 ribonucleoparticle (RNP) trafficking complex > scaffold component GANP/SAC3
Species: Arabidopsis thaliana
Database: MapMan bin assignment (MapMan store resource 532)
Identifier: 16.3.3.1
Parent bin: RNA processing > RNA export > TREX-2 ribonucleoparticle (RNP) trafficking complex

Genes assigned to this bin (3):
- SAC3A (SAC3/GANP/Nin1/mts3/eIF-3 p25 family)
- SAC3B (SAC3/GANP/Nin1/mts3/eIF-3 p25 family)
- SAC3C (SAC3/GANP/Nin1/mts3/eIF-3 p25 family)
